Organism: Daucus carota
Source: MapMan bin assignment (PLAZA 5.0)

Genes assigned to this bin (2):
- DCAR_021459
- DCAR_025838

MapMan bin: Cellular respiration > oxidative phosphorylation > cytochrome c oxidase complex > core components > component COX6a
Identifier: 2.4.5.1.6
Parent bin: Cellular respiration > oxidative phosphorylation > cytochrome c oxidase complex > core components
